MapMan bin: RNA biosynthesis > RNA polymerase II-dependent transcription > transcription co-activation > MEDIATOR complex > tail module > component MED15
Species: Zea mays
Database: MapMan bin assignment (PLAZA 5.0)
Identifier: 15.3.4.4.3.5
Parent bin: RNA biosynthesis > RNA polymerase II-dependent transcription > transcription co-activation > MEDIATOR complex > tail module

Genes assigned to this bin (2):
- LOC100383729 (uncharacterized LOC100383729)
- LOC103643172 (mediator of RNA polymerase II transcription subunit 15a)
